Enterobactin biosynthesis in Cystobacter ferrugineus

Class: Siderophore biosynthesis. Proteins placed by automatic annotation (unreviewed entries).

Member. Genes: BON30_43565 (A0A1L9AWP0)
  apo-[aryl-carrier protein] + CoA = holo-[aryl-carrier protein] + adenosine 3',5'-bisphosphate + H(+) [RHEA:48404]
  apo-[peptidyl-carrier protein] + CoA = holo-[peptidyl-carrier protein] + adenosine 3',5'-bisphosphate + H(+) [RHEA:46228]
